One subsystem of EMBL GEMs Micromonospora yangpuensis DSM 45577, a genome-scale metabolic model of Micromonospora yangpuensis DSM 45577: 6 reactions and 3 genes.
The model file names no subsystems; reactions are grouped by the subsystem or pathway that their identifiers have in BiGG, VMH, KEGG or MetaCyc, so a group may be only a fragment of its pathway.

reaction | equation | compartment | EC | gene rule | PMID
FMNH2 dependent monooxygenase | Reduced FMN + O2 + Taurine -> Aminoacetaldehyde + FMN + H+ + H2O + Sulfite | cytosol | - | WP_091436959.1 | -
Aminoacetaldehyde oxidation | Aminoacetaldehyde + H2O + NAD+ -> Glycine + 2 H+ + NADH | cytosol | - | - | -
MSHAMID | H2O + Bimane conjugated mycothiol (mtb) -> 1D-myo-inositol 2-deoxy-D-glucopyranoside + Acetyl-cystine-bimane | cytosol | - | WP_091434870.1 | -
Mycothiol synthase | Acetyl-CoA + Cys-1D-myo-inositol 2-deoxy-D-glucopyranoside -> CoA + Mycothiol (reduced) | cytosol | - | WP_091444593.1 | -
Metanesulfonate reductase  NADPH2 | 3 H2O + 3 NADP+ + Methanethiol <-> 4 H+ + Methanesulfonate + 3 NADPH | cytosol | 1.8.2.2 | - | -
Sulfite reductase (menaquinol) periplasmic | 3 Menaquinol 8 [cytosol] + 2 H+ [periplasm] + Sulfite [periplasm] -> 3 Menaquinone 8 [cytosol] + 3 H2O [periplasm] + Hydrogen sulfide [periplasm] | several | - | - | -

Subsystem: Sulfur metabolism